# Phytohormone action > signalling peptides > CRP (cysteine-rich-peptide) category > GASA/GAST-peptide activity > GASA-precursor polypeptide

Organism: Triticum aestivum
Source: MapMan bin assignment (PLAZA 5.0)

Genes assigned to this bin (37):
LOC100286393, LOC123041499, LOC123049062, LOC123049475, LOC123094484, LOC123098041, LOC123099579, LOC123105108, LOC123107104, LOC123107863, LOC123107864, LOC123113400, LOC123116233, LOC123117017, LOC123122916, LOC123122917, LOC123124866, LOC123135238, LOC123142251, LOC123148772, LOC123157369, LOC123162504, LOC123165896, LOC123168912, LOC123170179,
LOC123170188, LOC123185543, LOC123185588, TraesCS1A03G0921000, TraesCS1A03G0921100, TraesCS1D03G0904800, TraesCS2A03G0017500, TraesCS2B03G0028100, TraesCS2B03G0029100, TraesCS2B03G0509600, TraesCS2D03G0017200, TraesCS6A03G1031300

Identifier: 11.10.2.1.1
Parent bin: Phytohormone action > signalling peptides > CRP (cysteine-rich-peptide) category > GASA/GAST-peptide activity
